One subsystem of EMBL GEMs Dysgonomonas macrotermitis DSM 27370, a genome-scale metabolic model of Dysgonomonas macrotermitis DSM 27370: 77 reactions and 3 genes.
The model file names no subsystems; reactions are grouped by the subsystem or pathway that their identifiers have in BiGG, VMH, KEGG or MetaCyc, so a group may be only a fragment of its pathway.

reaction | equation | compartment | EC | gene rule | PMID
LalaDgluMdap (tripeptide) transport via diffusion (extracellular to periplasm) | L-alanine-D-glutamate-meso-2,6-diaminoheptanedioate [extracellular space] ⇌ L-alanine-D-glutamate-meso-2,6-diaminoheptanedioate [periplasm] | several | - | - | -
4-hydroxy-benzyl alcohol transport via diffusion (extracellular to periplasm) | 4-Hydroxy-benzyl alcohol [extracellular space] ⇌ 4-Hydroxy-benzyl alcohol [periplasm] | several | - | WP_062182689.1 | -
5-Dehydro-D-gluconate transport via diffusion (extracellular to periplasm) | 5-Dehydro-D-gluconate [extracellular space] ⇌ 5-Dehydro-D-gluconate [periplasm] | several | - | - | -
Acetate transport via diffusion (extracellular to periplasm) | Acetate [extracellular space] ⇌ Acetate [periplasm] | several | - | WP_062182689.1 | -
Adenine transport via diffusion (extracellular to periplasm) | Adenine [extracellular space] ⇌ Adenine [periplasm] | several | - | - | -
D-alanyl-D-alanine (DalaDala) transport via diffusion (extracellular to periplasm) | D-Alanyl-D-alanine [extracellular space] ⇌ D-Alanyl-D-alanine [periplasm] | several | - | - | -
GlcNAc-anhMurNAc transport via diffusion (extracellular to periplasm) | N-Acetyl-D-glucosamine(anhydrous)N-Acetylmuramic acid [extracellular space] ⇌ N-Acetyl-D-glucosamine(anhydrous)N-Acetylmuramic acid [periplasm] | several | - | - | -
L-asparagine transport via diffusion (extracellular to periplasm) | L-Asparagine [extracellular space] ⇌ L-Asparagine [periplasm] | several | - | - | -
Arsenite transport via diffusion (extracellular to periplasm) | Arsenite [extracellular space] ⇌ Arsenite [periplasm] | several | - | - | -
Butyrate transport via diffusion (extracellular to periplasm) | Butyrate (n-C4:0) [extracellular space] ⇌ Butyrate (n-C4:0) [periplasm] | several | - | WP_062182689.1 | -
Calcium (Ca+2) transport via diffusion (extracellular to periplasm) | Calcium [extracellular space] ⇌ Calcium [periplasm] | several | 3.6.3.8 | WP_062182689.1 | -
Cadmium (Cd+2) transport via diffusion (extracellular to periplasm) | Cadmium [extracellular space] ⇌ Cadmium [periplasm] | several | - | WP_062182689.1 | -
Cellobiose transport transport via diffusion extracellular to periplasm | Cellobiose [extracellular space] ⇌ Cellobiose [periplasm] | several | - | WP_062178767.1 | -
Cellobiose transport via permease | Cellobiose [periplasm] → Cellobiose [cytosol] | several | - | - | -
Chloride (Cl-1) transport via diffusion (extracellular to periplasm) | Chloride [extracellular space] ⇌ Chloride [periplasm] | several | - | WP_062182689.1 | -
CO2 transport via diffusion (extracellular to periplasm) | CO2 [extracellular space] ⇌ CO2 [periplasm] | several | - | WP_062182689.1 | -
Cobalt (Co+2) transport via diffusion (extracellular to periplasm) | Co2+ [extracellular space] ⇌ Co2+ [periplasm] | several | - | WP_062182689.1 | -
Copper (Cu+2) transport via diffusion (extracellular to periplasm) | Cu2+ [extracellular space] ⇌ Cu2+ [periplasm] | several | - | WP_062182689.1 | -
D-arabinose transport via diffusion (extracellular to periplasm) | D Arabinose [extracellular space] ⇌ D Arabinose [periplasm] | several | - | WP_062178767.1 | -
Decanoate transport via diffusion (extracellular to periplasm) | Decanoate (n-C10:0) [extracellular space] ⇌ Decanoate (n-C10:0) [periplasm] | several | - | - | -
Deoxyguanosine transport via diffusion (extracellular to periplasm) | Deoxyguanosine [extracellular space] ⇌ Deoxyguanosine [periplasm] | several | - | - | -
Deoxyinosine transport via diffusion (extracellular to periplasm) | Deoxyinosine [extracellular space] ⇌ Deoxyinosine [periplasm] | several | - | - | -
Ethanol transport via diffusion (extracellular to periplasm) | Ethanol [extracellular space] ⇌ Ethanol [periplasm] | several | - | WP_062182689.1 | -
Iron (II) transport via diffusion (extracellular to periplasm) | Fe2+ [extracellular space] ⇌ Fe2+ [periplasm] | several | - | WP_062182689.1 | -
Iron (III) transport via diffusion (extracellular to periplasm) | Fe3+ [extracellular space] ⇌ Fe3+ [periplasm] | several | - | WP_062182689.1 | -
Formate transport via diffusion (extracellular to periplasm) | Formate [extracellular space] ⇌ Formate [periplasm] | several | - | WP_062182689.1 | -
D-fructose transport via diffusion (extracellular to periplasm) | D-Fructose [extracellular space] ⇌ D-Fructose [periplasm] | several | - | - | -
D-fructuronate transport via diffusion (extracellular) | D-Fructuronate [extracellular space] ⇌ D-Fructuronate [periplasm] | several | - | - | -
D-glucose 1-phosphate transport via diffusion | D-Glucose 1-phosphate [extracellular space] ⇌ D-Glucose 1-phosphate [periplasm] | several | - | - | -
Glycero-3-phosphoethanolamine transport via diffusion (extracellular to periplasm) | Sn-Glycero-3-phosphoethanolamine [extracellular space] ⇌ Sn-Glycero-3-phosphoethanolamine [periplasm] | several | - | - | -
D-galactose 1-phosphate transport via diffusion (extracellular to periplasm) | Alpha-D-Galactose 1-phosphate [extracellular space] ⇌ Alpha-D-Galactose 1-phosphate [periplasm] | several | - | - | -
D-galactose transport via diffusion (extracellular to periplasm) | D-Galactose [extracellular space] ⇌ D-Galactose [periplasm] | several | - | - | -
D-galacturonate transport via diffusion (extracellular to periplasm) | D-Galacturonate [extracellular space] ⇌ D-Galacturonate [periplasm] | several | - | WP_062182689.1 | -
D-glucuronat transport via diffusion (extracellular to periplasm) | D-Glucuronate [extracellular space] ⇌ D-Glucuronate [periplasm] | several | - | WP_062182689.1 | -
L-glutamine transport via diffusion (extracellular to periplasm) | L-Glutamine [extracellular space] ⇌ L-Glutamine [periplasm] | several | - | - | -
L-glutamate transport via diffusion (extracellular to periplasm) | L-Glutamate [extracellular space] ⇌ L-Glutamate [periplasm] | several | - | - | -
Glycerol-3-phosphate transport via diffusion (extracellular to periplasm) | Glycerol 3-phosphate [extracellular space] ⇌ Glycerol 3-phosphate [periplasm] | several | - | - | -
Glycerol transport via diffusion (extracellular to periplasm) | Glycerol [extracellular space] ⇌ Glycerol [periplasm] | several | - | WP_062182689.1 | -
Guanosine transport via diffusion (extracellular to periplasm) | Guanosine [extracellular space] ⇌ Guanosine [periplasm] | several | - | - | -
H2O transport via diffusion (extracellular to periplasm) | H2O [extracellular space] ⇌ H2O [periplasm] | several | - | WP_062182689.1 or WP_062183248.1 (can also be spontaneous) | -
H2s transport via diffusion (extracellular to periplasm) | Hydrogen sulfide [extracellular space] ⇌ Hydrogen sulfide [periplasm] | several | - | - | -
Hydrogen transport via diffusion (extracellular to periplasm) | H2 [extracellular space] ⇌ H2 [periplasm] | several | - | WP_062182689.1 | -
Proton transport via diffusion (extracellular to periplasm) | H+ [extracellular space] ⇌ H+ [periplasm] | several | - | WP_062182689.1 | -
L-idonate transport via diffusion (extracellular to periplasm) | L-Idonate [extracellular space] ⇌ L-Idonate [periplasm] | several | - | - | -
L-isoleucine transport via diffusion (extracellular to periplasm) | L-Isoleucine [extracellular space] ⇌ L-Isoleucine [periplasm] | several | - | WP_062182689.1 | -
Potassium transport via diffusion (extracellular to periplasm) | Potassium [extracellular space] ⇌ Potassium [periplasm] | several | - | WP_062182689.1 | -
L-alanyl-D-glutamate transport via diffusion (extracellular to periplasm) | L-alanine-D-glutamate [extracellular space] ⇌ L-alanine-D-glutamate [periplasm] | several | - | - | -
L-alanyl-L-glutamate transport via diffusion (extracellular to periplasm) | L-alanine-L-glutamate [extracellular space] ⇌ L-alanine-L-glutamate [periplasm] | several | - | - | -
Lactose transport via diffusion (extracellular to periplasm) | Lactose [extracellular space] ⇌ Lactose [periplasm] | several | - | - | -
L-leucine transport via diffusion (extracellular to periplasm) | L-Leucine [extracellular space] ⇌ L-Leucine [periplasm] | several | - | WP_062182689.1 | -
L-Lyxose transport via diffusion (extracellular to periplasm) | L-Lyxose [extracellular space] ⇌ L-Lyxose [periplasm] | several | - | - | -
Melibiose transport via diffusion (extracellular to periplasm) | Melibiose [extracellular space] ⇌ Melibiose [periplasm] | several | - | - | -
Methanol transport via diffusion (extracellular to periplasm) | Methanol [extracellular space] ⇌ Methanol [periplasm] | several | - | WP_062182689.1 | -
L-methionine transport via diffusion (extracellular to periplasm) | L-Methionine [extracellular space] ⇌ L-Methionine [periplasm] | several | - | - | -
Magnesium (Mg+2) transport via diffusion (extracellular to periplasm) | Magnesium [extracellular space] ⇌ Magnesium [periplasm] | several | - | WP_062182689.1 | -
Manganese (Mn+2) transport via diffusion (extracellular to periplasm) | Mn2+ [extracellular space] ⇌ Mn2+ [periplasm] | several | - | WP_062182689.1 | -
Methanesulfonate transport via diffusion (extracellular to periplasm) | Methanesulfonate [extracellular space] ⇌ Methanesulfonate [periplasm] | several | - | WP_062182689.1 | -
Sodium transport via diffusion (extracellular to periplasm) | Sodium [extracellular space] ⇌ Sodium [periplasm] | several | - | WP_062182689.1 | -
Ammonia transport via diffusion (extracellular to periplasm) | Ammonium [extracellular space] ⇌ Ammonium [periplasm] | several | - | WP_062182689.1 (can also be spontaneous) | -
Nickel transport via diffusion (extracellular to periplasm) | Nickel [extracellular space] ⇌ Nickel [periplasm] | several | - | WP_062182689.1 | -
Nitrite transport via diffusion (extracellular to periplasm) | Nitrite [extracellular space] ⇌ Nitrite [periplasm] | several | - | WP_062182689.1 | -
Nitrate transport via diffusion (extracellular to periplasm) | Nitrate [extracellular space] ⇌ Nitrate [periplasm] | several | - | WP_062182689.1 | -
Octanoate transport via diffusion (extracellular to periplasm) | Octanoate (n-C8:0) [extracellular space] ⇌ Octanoate (n-C8:0) [periplasm] | several | - | - | -
Phosphate transport via diffusion (extracellular to periplasm) | Phosphate [extracellular space] ⇌ Phosphate [periplasm] | several | - | WP_062182689.1 | -
Propionate transport via diffusion | Propionate (n-C3:0) [extracellular space] ⇌ Propionate (n-C3:0) [periplasm] | several | - | WP_062182689.1 | -
L-Prolinylglycine transport via diffusion (extracellular to periplasm) | L-Prolinylglycine [extracellular space] ⇌ L-Prolinylglycine [periplasm] | several | - | - | -
Pyruvate transport via diffusion (extracellular to periplasm) | Pyruvate [extracellular space] ⇌ Pyruvate [periplasm] | several | - | WP_062182689.1 | -
Raffinose transport transport via diffusion extracellular to periplasm | Raffinose [extracellular space] ⇌ Raffinose [periplasm] | several | - | WP_062178767.1 | -
L-rhamnose transport via diffusion (extracellular to periplasm) | L-Rhamnose [extracellular space] ⇌ L-Rhamnose [periplasm] | several | - | - | -
Sulfite transport via diffusion (extracellular to periplasm) | Sulfite [extracellular space] ⇌ Sulfite [periplasm] | several | - | WP_062182689.1 | -
Sulfate transport via diffusion (extracellular to periplasm) | Sulfate [extracellular space] ⇌ Sulfate [periplasm] | several | - | WP_062182689.1 | -
D-tartrate transport via diffusion (extracellular to periplasm) | D-tartrate [extracellular space] ⇌ D-tartrate [periplasm] | several | - | - | -
Taurine transport via diffusion (extracellular to periplasm) | Taurine [extracellular space] ⇌ Taurine [periplasm] | several | - | WP_062182689.1 | -
Thiosulfate transport via diffusion (extracellular to periplasm) | Thiosulfate [extracellular space] ⇌ Thiosulfate [periplasm] | several | - | WP_062182689.1 | -
L-valine transport via diffusion (extracellular to periplasm) | L-Valine [extracellular space] ⇌ L-Valine [periplasm] | several | - | WP_062182689.1 | -
D-xylose transport via diffusion (extracellular to periplasm) | D-Xylose [extracellular space] ⇌ D-Xylose [periplasm] | several | - | - | -
Zinc (Zn+2) transport via diffusion (extracellular to periplasm) | Zinc [extracellular space] ⇌ Zinc [periplasm] | several | - | WP_062182689.1 | -

Genes: WP_062182689.1, WP_062178767.1, WP_062183248.1

Subsystem: Transport, Outer Membrane Porin